A KEGG organism pathway
Organism: Paenibacillus swuensis (Prokaryotes > Bacteria > Bacilli > Paenibacillus)
Projected from a reference pathway through KEGG orthologs, so not all of it need apply to this organism.
Only part of this genome's gene assignments is listed here.

Genes
SY83_06055: exodeoxyribonuclease III [K01142; EC 3.1.11.2]
SY83_08745: deoxyribonuclease IV [K01151; EC 3.1.21.2]
SY83_17920: endonuclease IV [K01151; EC 3.1.21.2]
SY83_16945: DNA-3-methyladenine glycosylase [K01247; EC 3.2.2.21]
SY83_17965: hypothetical protein [K01247; EC 3.2.2.21]
SY83_11220: NAD-dependent DNA ligase LigA [K01972; EC 6.5.1.2]
SY83_21125: DNA polymerase I [K02335; EC 2.7.7.7]
SY83_02825: adenine glycosylase [K03575; EC 3.2.2.31]
SY83_00920: DNA-3-methyladenine glycosylase [K03652; EC 3.2.2.21]
SY83_14030: single-stranded-DNA-specific exonuclease [K07462; EC 3.1.-.-]
SY83_17925: formamidopyrimidine-DNA glycosylase [K10563; EC 3.2.2.23, 4.2.99.18]
SY83_21120: 5-hydroxymethyluracil DNA glycosylase [K10563; EC 3.2.2.23, 4.2.99.18]
SY83_18260: endonuclease III [K10773; EC 3.2.2.-, 4.2.99.18]

Name of this pathway: Base excision repair - Paenibacillus swuensis
KEGG pathway pswu03410
Class: Genetic Information Processing > Replication and repair
